Organism: Cenchrus purpureus
Source: MapMan bin assignment (PLAZA 5.0)

Genes assigned to this bin (7):
GWHGAORA001873, GWHGAORA007897, GWHGAORA011726, GWHGAORA019588, GWHGAORA036676, GWHGAORA047877, GWHGAORA050975

MapMan bin: Vesicle trafficking > ER export trafficking > Coat protein II (COPII) coatomer machinery > coat protein complex > Sec23/24 cargo adaptor subcomplex > component Sec23
Identifier: 22.1.1.1.3.1
Parent bin: Vesicle trafficking > ER export trafficking > Coat protein II (COPII) coatomer machinery > coat protein complex > Sec23/24 cargo adaptor subcomplex
